One subsystem of 16bestgem Desmarestia herbacea MALE, a genome-scale metabolic model of Desmarestia herbacea: 21 reactions and 109 genes.

1. ALANINE--TRNA-LIGASE-RXN
   a tRNAAla + L-alanine + ATP -> an L-alanyl-[tRNAAla] + diphosphate + AMP  (cytosol)
   Genes: (D_herbacea_M_contig206_5374_1) or (D_herbacea_M_contig82_15218_1) or (D_herbacea_M_contig222_5976_1) or (D_herbacea_M_contig6_13313_1) or (D_herbacea_M_contig73_14511_1)

2. ARGININE--TRNA-LIGASE-RXN
   a tRNAArg + L-arginine + ATP -> an L-arginyl-[tRNAArg] + diphosphate + AMP  (cytosol)
   Genes: (D_herbacea_M_contig496_11722_1) or (D_herbacea_M_contig16_3279_1 and D_herbacea_M_contig16_3278_1) or (D_herbacea_M_contig14_2360_1)

3. ASPARAGINE--TRNA-LIGASE-RXN
   tRNAAsn + L-asparagine + ATP -> an L-asparaginyl-[tRNAAsn] + diphosphate + AMP  (cytosol)
   Genes: (D_herbacea_M_contig73_14511_1 and D_herbacea_M_contig467_11304_1) or (D_herbacea_M_contig73_14511_1) or (D_herbacea_M_contig467_11304_1)

4. ASPARTATE--TRNA-LIGASE-RXN
   tRNAasp + L-aspartate + ATP -> an L-aspartyl-[tRNAasp] + diphosphate + AMP  (cytosol)
   Genes: (D_herbacea_M_contig185_4382_1 and D_herbacea_M_contig41_10457_1) or (D_herbacea_M_contig92_15836_1) or (D_herbacea_M_contig141_2492_1) or (D_herbacea_M_contig41_10457_1) or (D_herbacea_M_contig185_4382_1)

5. CYSTEINE--TRNA-LIGASE-RXN
   a tRNACys + L-cysteine + ATP -> an L-cysteinyl-[tRNACys] + diphosphate + AMP  (cytosol)
   Genes: (D_herbacea_M_contig17_3813_1 and D_herbacea_M_contig591_13153_1) or (D_herbacea_M_contig34_8971_1) or (D_herbacea_M_contig91_15817_1) or (D_herbacea_M_contig381_9775_1) or (D_herbacea_M_contig43_10753_1) or (D_herbacea_M_contig170_3877_1) or (D_herbacea_M_contig17_3813_1) or (D_herbacea_M_contig591_13153_1) or (D_herbacea_M_contig391_9984_1) or (D_herbacea_M_contig225_6042_1) or (D_herbacea_M_contig391_9985_1) or (D_herbacea_M_contig2_5080_1)

6. Glutamate--tRNA ligase
   a tRNAglu + L-glutamate + ATP -> an L-glutamyl-[tRNAGlu] + diphosphate + AMP  (cytosol)
   Genes: (D_herbacea_M_contig3_8056_1) or (D_herbacea_M_contig71_14316_1) or (D_herbacea_M_contig89_15582_1) or (D_herbacea_M_contig381_9775_1) or (D_herbacea_M_contig168_3693_1) or (D_herbacea_M_contig114_1205_1) or (D_herbacea_M_contig79_14856_1) or (D_herbacea_M_contig3_8081_1) or (D_herbacea_M_contig185_4391_1)

7. GlnRS
   a tRNAGln + L-glutamine + ATP -> an L-glutaminyl-[tRNAGln] + diphosphate + AMP  (cytosol)
   Genes: (D_herbacea_M_contig3_8056_1) or (D_herbacea_M_contig399_10073_1) or (D_herbacea_M_contig34_8971_1) or (D_herbacea_M_contig178_4115_1) or (D_herbacea_M_contig20_5115_1) or (D_herbacea_M_contig228_6111_1) or (D_herbacea_M_contig306_8296_1) or (D_herbacea_M_contig168_3693_1) or (D_herbacea_M_contig306_8294_1) or (D_herbacea_M_contig381_9775_1) or (D_herbacea_M_contig20_5115_1 and D_herbacea_M_contig306_8296_1 and D_herbacea_M_contig306_8294_1 and D_herbacea_M_contig228_6111_1) or (D_herbacea_M_contig91_15817_1)

8. GLYCINE--TRNA-LIGASE-RXN
   a tRNAGly + glycine + ATP -> a glycyl-[tRNAGly] + diphosphate + AMP  (cytosol)
   Genes: (D_herbacea_M_contig197_4747_1) or (D_herbacea_M_contig197_4748_1) or (D_herbacea_M_contig386_9827_1) or (D_herbacea_M_contig422_10661_1) or (D_herbacea_M_contig197_4746_1 and D_herbacea_M_contig197_4747_1)

9. HISTIDINE--TRNA-LIGASE-RXN
   a tRNAHis + L-histidine + ATP -> an L-histidyl-[tRNAHis] + diphosphate + AMP  (cytosol)
   Genes: (D_herbacea_M_contig2_4823_1) or (D_herbacea_M_contig133_2102_1) or (D_herbacea_M_contig377_9651_1)

10. ISOLEUCINE--TRNA-LIGASE-RXN
   a tRNAIle + L-isoleucine + ATP -> an L-isoleucyl-[tRNAIle] + diphosphate + AMP  (cytosol)
   Genes: (D_herbacea_M_contig52_12219_1) or (D_herbacea_M_contig399_10072_1) or (D_herbacea_M_contig36_9355_1) or (D_herbacea_M_contig56_12778_1) or (D_herbacea_M_contig99_16231_1) or (D_herbacea_M_contig399_10073_1) or (D_herbacea_M_contig56_12782_1) or (D_herbacea_M_contig56_12781_1) or (D_herbacea_M_contig56_12779_1 and D_herbacea_M_contig56_12784_1 and D_herbacea_M_contig56_12780_1 and D_herbacea_M_contig56_12782_1 and D_herbacea_M_contig56_12785_1 and D_herbacea_M_contig56_12783_1 and D_herbacea_M_contig56_12778_1 and D_herbacea_M_contig56_12781_1) or (D_herbacea_M_contig99_16234_1) or (D_herbacea_M_contig56_12785_1) or (D_herbacea_M_contig56_12780_1) or (D_herbacea_M_contig56_12784_1)

11. L-leucine:tRNALeu ligase (AMP-forming)
   a tRNALeu + L-leucine + ATP -> an L-leucyl-[tRNALeu] + diphosphate + AMP  (cytosol)
   Genes: (D_herbacea_M_contig399_10073_1) or (D_herbacea_M_contig91_15821_1)

12. L-lysine-transfer RNA ligase
   L-lysine + a tRNALys + ATP -> an L-lysyl-[tRNALys] + diphosphate + AMP  (cytosol)
   Genes: (D_herbacea_M_contig170_3877_1) or (D_herbacea_M_contig337_8963_1) or (D_herbacea_M_contig166_3641_1) or (D_herbacea_M_contig178_4106_1)

13. L-methionine:tRNAMet ligase (AMP-forming)
   elongator tRNAMet + ATP + L-methionine -> an L-methionyl-[elongator tRNAMet] + diphosphate + AMP  (cytosol)
   Genes: (D_herbacea_M_contig109_817_1) or (D_herbacea_M_contig110_1018_1) or (D_herbacea_M_contig276_7509_1) or (D_herbacea_M_contig230_6264_1) or (D_herbacea_M_contig89_15569_1) or (D_herbacea_M_contig114_1190_1) or (D_herbacea_M_contig153_3056_1) or (D_herbacea_M_contig61_13446_1) or (D_herbacea_M_contig8_14921_1) or (D_herbacea_M_contig24_6442_1)

14. L-phenylalanine:tRNAPhe ligase (AMP-forming)
   a tRNAPhe + L-phenylalanine + ATP -> an L-phenylalanyl-[tRNAPhe] + diphosphate + AMP  (cytosol)
   Genes: (D_herbacea_M_contig390_9968_1) or (D_herbacea_M_contig81_15133_1) or (D_herbacea_M_contig309_8321_1) or (D_herbacea_M_contig286_7771_1) or (D_herbacea_M_contig8_15013_1) or (D_herbacea_M_contig12_1494_1) or (D_herbacea_M_contig56_12718_1)

15. L-proline:tRNAPro ligase (AMP-forming)
   a tRNAPro + L-proline + ATP -> an L-prolyl-[tRNAPro] + diphosphate + AMP  (cytosol)
   Genes: (D_herbacea_M_contig89_15582_1) or (D_herbacea_M_contig168_3693_1) or (D_herbacea_M_contig276_7509_1) or (D_herbacea_M_contig114_1205_1) or (D_herbacea_M_contig71_14316_1) or (D_herbacea_M_contig79_14856_1) or (D_herbacea_M_contig142_2532_1) or (D_herbacea_M_contig2_5017_1) or (D_herbacea_M_contig3_8081_1) or (D_herbacea_M_contig185_4391_1)

16. RXN-16165
   initiator tRNAMet + L-methionine + ATP -> an L-methionyl-[initiator tRNAMet] + diphosphate + AMP  (cytosol)
   Genes: (D_herbacea_M_contig110_1018_1) or (D_herbacea_M_contig230_6264_1) or (D_herbacea_M_contig109_817_1) or (D_herbacea_M_contig89_15569_1) or (D_herbacea_M_contig114_1190_1) or (D_herbacea_M_contig276_7509_1) or (D_herbacea_M_contig153_3056_1) or (D_herbacea_M_contig61_13446_1) or (D_herbacea_M_contig8_14921_1) or (D_herbacea_M_contig24_6442_1)

17. L-serine:tRNASer ligase (AMP-forming)
   a tRNAser + L-serine + ATP -> an L-seryl-[tRNAser] + diphosphate + AMP  (cytosol)
   Genes: (D_herbacea_M_contig591_13153_1) or (D_herbacea_M_contig168_3693_1) or (D_herbacea_M_contig157_3182_1) or (D_herbacea_M_contig17_3813_1) or (D_herbacea_M_contig170_3877_1) or (D_herbacea_M_contig268_7244_1) or (D_herbacea_M_contig17_3813_1 and D_herbacea_M_contig591_13153_1) or (D_herbacea_M_contig116_1309_1)

18. L-threonine:tRNAThr ligase (AMP-forming)
   a tRNAThr + L-threonine + ATP -> an L-threonyl-[tRNAThr] + diphosphate + AMP  (cytosol)
   Genes: (D_herbacea_M_contig11_906_1) or (D_herbacea_M_contig46_11178_1) or (D_herbacea_M_contig165_3607_1) or (D_herbacea_M_contig236_6385_1) or (D_herbacea_M_contig17_3813_1) or (D_herbacea_M_contig105_649_1) or (D_herbacea_M_contig591_13153_1) or (D_herbacea_M_contig170_3877_1) or (D_herbacea_M_contig20_5160_1) or (D_herbacea_M_contig17_3813_1 and D_herbacea_M_contig591_13153_1) or (D_herbacea_M_contig165_3609_1) or (D_herbacea_M_contig165_3608_1)

19. L-tryptophan-tRNATrp ligase (AMP-forming)
   L-tryptophan + a tRNATrp + ATP -> AMP + diphosphate + an L-tryptophanyl-[tRNATrp]  (cytosol)
   Genes: (D_herbacea_M_contig276_7496_1) or (D_herbacea_M_contig464_11274_1) or (D_herbacea_M_contig7_14196_1)

20. L-tyrosine:tRNATyr ligase (AMP-forming)
   a tRNATyr + L-tyrosine + ATP -> an L-tyrosyl-[tRNATyr] + diphosphate + AMP  (cytosol)
   Genes: (D_herbacea_M_contig70_14251_1) or (D_herbacea_M_contig591_13153_1) or (D_herbacea_M_contig72_14419_1) or (D_herbacea_M_contig24_6442_1) or (D_herbacea_M_contig114_1190_1) or (D_herbacea_M_contig6_13261_1) or (D_herbacea_M_contig61_13446_1) or (D_herbacea_M_contig17_3813_1) or (D_herbacea_M_contig170_3877_1) or (D_herbacea_M_contig153_3056_1) or (D_herbacea_M_contig17_3813_1 and D_herbacea_M_contig591_13153_1) or (D_herbacea_M_contig109_817_1) or (D_herbacea_M_contig114_1190_1 and D_herbacea_M_contig61_13446_1) or (D_herbacea_M_contig88_15536_1) or (D_herbacea_M_contig153_3056_1 and D_herbacea_M_contig24_6442_1)

21. L-valine:tRNAVal ligase (AMP-forming)
   a tRNAVal + L-valine + ATP -> an L-valyl-[tRNAVal] + diphosphate + AMP  (cytosol)
   Genes: (D_herbacea_M_contig52_12259_1) or (D_herbacea_M_contig82_15218_1) or (D_herbacea_M_contig221_5955_1) or (D_herbacea_M_contig17_3813_1 and D_herbacea_M_contig591_13153_1) or (D_herbacea_M_contig106_678_1 and D_herbacea_M_contig106_679_1) or (D_herbacea_M_contig399_10073_1) or (D_herbacea_M_contig53_12406_1) or (D_herbacea_M_contig591_13153_1) or (D_herbacea_M_contig17_3813_1) or (D_herbacea_M_contig106_678_1) or (D_herbacea_M_contig170_3877_1) or (D_herbacea_M_contig106_679_1) or (D_herbacea_M_contig308_8311_1) or (D_herbacea_M_contig6_13261_1) or (D_herbacea_M_contig52_12258_1) or (D_herbacea_M_contig122_1600_1)

Subsystem: tRNA charging